L-proline biosynthesis in Reinekea blandensis MED297

Class: Amino-acid biosynthesis. Proteins placed by automatic annotation (unreviewed entries).

Sub-pathway: L-glutamate 5-semialdehyde from L-glutamate
Step 1 of 2: glutamate 5-kinase (EC 2.7.2.11). Genes: proB (MED297_12902, A4BC56)
  L-glutamate + ATP = L-glutamyl 5-phosphate + ADP [RHEA:14877]
Step 2 of 2: glutamate-5-semialdehyde dehydrogenase (EC 1.2.1.41). Genes: proA (MED297_03375, A4BKT2)
  L-glutamate 5-semialdehyde + phosphate + NADP(+) = L-glutamyl 5-phosphate + NADPH + H(+) [RHEA:19541]

Sub-pathway: L-proline from L-glutamate 5-semialdehyde
Step 1 of 1: pyrroline-5-carboxylate reductase (EC 1.5.1.2). Genes: proC (MED297_19057, A4BKC4)
  L-proline + NADP(+) = (S)-1-pyrroline-5-carboxylate + NADPH + 2 H(+) [RHEA:14109]
  L-proline + NAD(+) = (S)-1-pyrroline-5-carboxylate + NADH + 2 H(+) [RHEA:14105]
